Pathway: Aminoacyl-tRNA biosynthesis - Aliarcobacter thereius
KEGG pathway athr00970
Organism: Aliarcobacter thereius (Prokaryotes > Bacteria > Campylobacterota > Aliarcobacter)
The steps and any description are KEGG's general ones. This genome's genes are matched to them by orthology.
Class: Genetic Information Processing > Translation

Reactions:
L-Tyrosine => L-Tyrosyl-tRNA(Tyr). ATP + L-Tyrosine + tRNA(Tyr) <=> AMP + Diphosphate + L-Tyrosyl-tRNA(Tyr) (R02918, EC 6.1.1.1). Catalysed by tyrosyl-tRNA synthetase: tyrS (ATH_0745).
L-Alanine => L-Alanyl-tRNA. ATP + L-Alanine + tRNA(Ala) <=> AMP + Diphosphate + L-Alanyl-tRNA (R03038, EC 6.1.1.7). Catalysed by alanyl-tRNA synthetase: alaS (ATH_1767).
L-Arginine => L-Arginyl-tRNA(Arg). ATP + L-Arginine + tRNA(Arg) <=> AMP + Diphosphate + L-Arginyl-tRNA(Arg) (R03646, EC 6.1.1.19). Catalysed by arginyl-tRNA synthetase: argS (ATH_1793).
L-Asparaginyl-tRNA(Asn) => L-Aspartyl-tRNA(Asn). L-Asparaginyl-tRNA(Asn) + L-Glutamate + Orthophosphate + ADP <=> L-Aspartyl-tRNA(Asn) + L-Glutamine + ATP + H2O (R04212, EC 6.3.5.6). Catalysed by aspartyl-tRNA(Asn)/glutamyl-tRNA(Gln) amidotransferase subunit A: gatA (ATH_0679); aspartyl-tRNA(Asn)/glutamyl-tRNA(Gln) amidotransferase subunit B: gatB (ATH_0033); aspartyl-tRNA(Asn)/glutamyl-tRNA(Gln) amidotransferase subunit C: gatC (ATH_0234).
L-Cysteine => L-Cysteinyl-tRNA(Cys). ATP + L-Cysteine + tRNA(Cys) <=> AMP + Diphosphate + L-Cysteinyl-tRNA(Cys) (R03650, EC 6.1.1.16). Catalysed by cysteinyl-tRNA synthetase: cysS (ATH_1751).
Glutaminyl-tRNA => L-Glutamyl-tRNA(Gln). Glutaminyl-tRNA + L-Glutamate + Orthophosphate + ADP <=> L-Glutamyl-tRNA(Gln) + L-Glutamine + ATP + H2O (R03905, EC 6.3.5.7). Catalysed by aspartyl-tRNA(Asn)/glutamyl-tRNA(Gln) amidotransferase subunit A: gatA; aspartyl-tRNA(Asn)/glutamyl-tRNA(Gln) amidotransferase subunit B: gatB; aspartyl-tRNA(Asn)/glutamyl-tRNA(Gln) amidotransferase subunit C: gatC.
Glycine => Glycyl-tRNA(Gly). ATP + Glycine + tRNA(Gly) <=> AMP + Diphosphate + Glycyl-tRNA(Gly) (R03654, EC 6.1.1.14). Catalysed by glycyl-tRNA synthetase alpha chain: glyQ (ATH_0336); glycyl-tRNA synthetase beta chain: glyS (ATH_1045).
L-Histidine => L-Histidyl-tRNA(His). ATP + L-Histidine + tRNA(His) <=> AMP + Diphosphate + L-Histidyl-tRNA(His) (R03655, EC 6.1.1.21). Catalysed by histidyl-tRNA synthetase: hisZ (ATH_0112), hisS (ATH_0584).
L-Isoleucine => L-Isoleucyl-tRNA(Ile). ATP + L-Isoleucine + tRNA(Ile) <=> AMP + Diphosphate + L-Isoleucyl-tRNA(Ile) (R03656, EC 6.1.1.5). Catalysed by isoleucyl-tRNA synthetase: ileS (ATH_0410).
L-Leucine => L-Leucyl-tRNA. ATP + L-Leucine + tRNA(Leu) <=> AMP + Diphosphate + L-Leucyl-tRNA (R03657, EC 6.1.1.4). Catalysed by leucyl-tRNA synthetase: leuS (ATH_1621).
L-Lysine => L-Lysyl-tRNA. ATP + L-Lysine + tRNA(Lys) <=> AMP + Diphosphate + L-Lysyl-tRNA (R03658, EC 6.1.1.6). Catalysed by lysyl-tRNA synthetase, class II: lysS (ATH_0541).
L-Methionine => L-Methionyl-tRNA. ATP + L-Methionine + tRNA(Met) <=> AMP + Diphosphate + L-Methionyl-tRNA (R03659, EC 6.1.1.10). Catalysed by methionyl-tRNA synthetase: metS (ATH_0932).
L-Methionyl-tRNA + 10-Formyltetrahydrofolate <=> Tetrahydrofolate + N-Formylmethionyl-tRNA (R03940, EC 2.1.2.9). Catalysed by methionyl-tRNA formyltransferase: fmt (ATH_1515), ATH_1858.
L-Phenylalanine => L-Phenylalanyl-tRNA(Phe). ATP + L-Phenylalanine + tRNA(Phe) <=> AMP + Diphosphate + L-Phenylalanyl-tRNA(Phe) (R03660, EC 6.1.1.20). Catalysed by phenylalanyl-tRNA synthetase alpha chain: pheS (ATH_0277); phenylalanyl-tRNA synthetase beta chain: pheT (ATH_0276).
L-Proline => L-Prolyl-tRNA(Pro). ATP + L-Proline + tRNA(Pro) <=> AMP + Diphosphate + L-Prolyl-tRNA(Pro) (R03661, EC 6.1.1.15). Catalysed by prolyl-tRNA synthetase: proS (ATH_1633).
L-Serine => L-Seryl-tRNA(Ser). ATP + L-Serine + tRNA(Ser) <=> AMP + Diphosphate + L-Seryl-tRNA(Ser) (R03662, EC 6.1.1.11). Catalysed by seryl-tRNA synthetase: serS (ATH_1664).
L-Threonine => L-Threonyl-tRNA(Thr). ATP + L-Threonine + tRNA(Thr) <=> AMP + Diphosphate + L-Threonyl-tRNA(Thr) (R03663, EC 6.1.1.3). Catalysed by threonyl-tRNA synthetase: thrS (ATH_0168).
L-Tryptophan => L-Tryptophanyl-tRNA(Trp). ATP + L-Tryptophan + tRNA(Trp) <=> AMP + Diphosphate + L-Tryptophanyl-tRNA(Trp) (R03664, EC 6.1.1.2). Catalysed by tryptophanyl-tRNA synthetase: trpS (ATH_1672).
L-Valine => L-Valyl-tRNA(Val). ATP + L-Valine + tRNA(Val) <=> AMP + Diphosphate + L-Valyl-tRNA(Val) (R03665, EC 6.1.1.9). Catalysed by valyl-tRNA synthetase: valS (ATH_0501).
L-Aspartate => L-Aspartyl-tRNA(Asp). tRNA(Asp) + L-Aspartate + ATP <=> L-Aspartyl-tRNA(Asp) + Diphosphate + AMP (R05577, EC 6.1.1.12). Catalysed by aspartyl-tRNA synthetase: aspS (ATH_0629).
L-Glutamate => L-Glutamyl-tRNA(Glu). tRNA(Glu) + L-Glutamate + ATP <=> L-Glutamyl-tRNA(Glu) + Diphosphate + AMP (R05578, EC 6.1.1.17). Catalysed by glutamyl-tRNA synthetase: gltX2 (ATH_0054), gltX1 (ATH_0939).
L-Serine => L-Seryl-tRNA(Sec). ATP + L-Serine + tRNA(Sec) <=> AMP + Diphosphate + L-Seryl-tRNA(Sec) (R08218, EC 6.1.1.11). Catalysed by seryl-tRNA synthetase: serS.
L-Seryl-tRNA(Sec) => L-Selenocysteinyl-tRNA(Sec). L-Seryl-tRNA(Sec) + Selenophosphoric acid <=> L-Selenocysteinyl-tRNA(Sec) + Orthophosphate (R08219, EC 2.9.1.1). Catalysed by L-seryl-tRNA(Ser) seleniumtransferase: selA (ATH_1456).

Other genes on the map:
ATH_0472: tRNA-Ala [K14218]
ATH_1101: tRNA-Ala [K14218]
ATH_1401: tRNA-Ala [K14218]
ATH_1903: tRNA-Ala [K14218]
ATH_0077: tRNA-Arg [K14219]
ATH_0184: tRNA-Arg [K14219]
ATH_1255: tRNA-Arg [K14219]
ATH_1404: tRNA-Asn [K14220]
ATH_1405: tRNA-Asn [K14220]
ATH_0400: tRNA-Asp [K14221]
ATH_0404: tRNA-Asp [K14221]
ATH_1779: tRNA-Cys [K14222]
ATH_0925: tRNA-Gln [K14223]
ATH_1345: tRNA-Gln [K14223]
ATH_1462: tRNA-Gln [K14223]
ATH_0402: tRNA-Glu [K14224]
ATH_0406: tRNA-Glu [K14224]
ATH_1261: tRNA-Glu [K14224]
ATH_0189: tRNA-Gly [K14225]
ATH_1341: tRNA-Gly [K14225]
ATH_1552: tRNA-Gly [K14225]
ATH_0183: tRNA-His [K14226]
ATH_0471: tRNA-Ile [K14227]
ATH_1102: tRNA-Ile [K14227]
ATH_1402: tRNA-Ile [K14227]
ATH_1904: tRNA-Ile [K14227]
ATH_0185: tRNA-Leu [K14228]
ATH_1097: tRNA-Leu [K14228]
ATH_1113: tRNA-Leu [K14228]
ATH_1774: tRNA-Leu [K14228]
ATH_0403: tRNA-Lys [K14229]
ATH_0407: tRNA-Lys [K14229]
ATH_0924: tRNA-Met [K14230]
ATH_1191: tRNA-Met [K14230]
ATH_1342: tRNA-Met [K14230]
ATH_1343: tRNA-Met [K14230]
ATH_1464: tRNA-Phe [K14231]
ATH_1555: tRNA-Phe [K14231]
ATH_0182: tRNA-Pro [K14232]
ATH_1190: tRNA-Ser [K14233]
ATH_1775: tRNA-Ser [K14233]
ATH_1344: tRNA-Thr [K14234]
ATH_1554: tRNA-Thr [K14234]
ATH_1549: tRNA-Trp [K14235]
ATH_1463: tRNA-Tyr [K14236]
ATH_1553: tRNA-Tyr [K14236]
ATH_0401: tRNA-Val [K14237]
ATH_0405: tRNA-Val [K14237]
